Organism: Daucus carota
Source: MapMan bin assignment (PLAZA 5.0)

Genes assigned to this bin (1):
- DCAR_031596

MapMan bin: Chromatin organisation > histone chaperone activities > CAF1 histone chaperone complex > component CAF1a/FAS1
Identifier: 12.2.1.1
Parent bin: Chromatin organisation > histone chaperone activities > CAF1 histone chaperone complex
